# DNA damage response > photoreactivation

Organism: Trifolium pratense
Source: MapMan bin assignment (PLAZA 5.0)

DNA damage response > photoreactivation > 6-4-type photolyase (UVR3) (2):
TPR.G22889, TPR.G38677

DNA damage response > photoreactivation > class II photolyase (PHR1) (1):
TPR.G19593

Identifier: 14.9
Parent bin: DNA damage response
Child terms with annotated genes: DNA damage response > photoreactivation > 6-4-type photolyase (UVR3) (2); DNA damage response > photoreactivation > class II photolyase (PHR1) (1)
